Oxidative phosphorylation - Rathayibacter toxicus WAC3373
KEGG pathway rtc00190
Organism: Rathayibacter toxicus WAC3373 (Prokaryotes > Bacteria > Actinomycetota > Rathayibacter)
Genes are placed on KEGG's reference pathway by orthology. The organism may not use every step.
Class: Metabolism > Energy metabolism

[Reactions]
* Succinate + Quinone => Fumarate + Hydroquinone. Quinone + Succinate <=> Hydroquinone + Fumarate (R02164, EC 1.3.5.1). Catalysed by succinate dehydrogenase flavoprotein subunit: APU90_08050; succinate dehydrogenase iron-sulfur subunit: APU90_08045; succinate dehydrogenase cytochrome b subunit: APU90_08060; succinate dehydrogenase membrane anchor subunit: APU90_08055.

[Other genes on the map]
* APU90_02710: NADH dehydrogenase [K03885; EC 1.6.5.9]
* APU90_06720: pyridine nucleotide-disulfide oxidoreductase [K03885; EC 1.6.5.9]
* APU90_01365: ubiquinol-cytochrome C reductase [K03890; EC 7.1.1.8]
* APU90_01370: ubiquinol-cytochrome c reductase cytochrome b subunit [K03891; EC 7.1.1.8]
* APU90_01360: cystathionine beta-lyase [K03889; EC 7.1.1.8]
* APU90_10355: protoheme IX farnesyltransferase [K02257; EC 2.5.1.141]
* APU90_01375: cytochrome c oxidase subunit IV [K27109; EC 7.1.1.9]
* APU90_01355: cytochrome B [K02276; EC 7.1.1.9]
* APU90_01380: cytochrome ubiquinol oxidase subunit I [K02274; EC 7.1.1.9]
* APU90_01385: cytochrome C oxidase subunit II [K02275; EC 7.1.1.9]
* APU90_09185: ATP synthase subunit alpha [K02111; EC 7.1.2.2, 7.2.2.1]
* APU90_09195: ATP synthase subunit beta [K02112; EC 7.1.2.2, 7.2.2.1]
* APU90_09190: ATP synthase F0F1 subunit gamma [K02115]
* APU90_09180: ATP synthase F0F1 subunit delta [K02113]
* APU90_09200: ATP synthase F0F1 subunit epsilon [K02114]
* APU90_09165: ATP synthase F0F1 subunit A [K02108]
* APU90_09175: ATP synthase F0F1 subunit B [K02109]
* APU90_09170: ATP F0F1 synthase subunit C [K02110]
* APU90_06620: inorganic pyrophosphatase [K01507; EC 3.6.1.1]
* APU90_03240: polyphosphate kinase [K00937; EC 2.7.4.1]
* APU90_08870: polyphosphate kinase [K22468; EC 2.7.4.34]

[Modules complete in this genome]
* Succinate dehydrogenase, prokaryotes (M00149)
* Cytochrome bc1 complex respiratory unit (M00151)
* Cytochrome c oxidase, prokaryotes (M00155)
* F-type ATPase, prokaryotes and chloroplasts (M00157)
